Protein lipoylation via endogenous pathway in Paenirhodobacter enshiensis

Class: Protein modification. Proteins placed by automatic annotation (unreviewed entries).

Sub-pathway: protein N(6)-(lipoyl)lysine from octanoyl-[acyl-carrier-protein]
Step 1 of 2: lipoyl(octanoyl) transferase (EC 2.3.1.181). Genes: lipB (CG50_02535, A0A086XVZ8)
  octanoyl-[ACP] + L-lysyl-[protein] = N(6)-octanoyl-L-lysyl-[protein] + holo-[ACP] + H(+) [RHEA:17665]
Step 2 of 2: lipoyl synthase (EC 2.8.1.8). Genes: lipA (CG50_10295, A0A086XQW1)
  [[Fe-S] cluster scaffold protein carrying a second [4Fe-4S](2+) cluster] + N(6)-octanoyl-L-lysyl-[protein] + 2 oxidized [2Fe-2S]-[ferredoxin] + 2 S-adenosyl-L-methionine + 4 H(+) = [[Fe-S] cluster scaffold protein] + N(6)-[(R)-dihydrolipoyl]-L-lysyl-[protein] + 4 Fe(3+) + 2 hydrogen sulfide + 2 5'-deoxyadenosine + 2 L-methionine + 2 reduced [2Fe-2S]-[ferredoxin] [RHEA:16585]
